A KEGG organism pathway
Organism: Natrinema versiforme (Prokaryotes > Archaea > Methanobacteriota > Natrinema)
Genes are placed on KEGG's reference pathway by orthology. The organism may not use every step.

Genes
  FEJ81_17140: peptidylprolyl isomerase [K03767; EC 5.2.1.8]
  FEJ81_17145: peptidylprolyl isomerase [K03767; EC 5.2.1.8]
  FEJ81_03100: DNA-directed RNA polymerase, subunit E'' [K15171]
  FEJ81_08980: transcription elongation factor Spt5 [K15172]

Name of this pathway: Viral life cycle - HIV-1 - Natrinema versiforme
KEGG pathway nvr03250
Class: Genetic Information Processing > Information processing in viruses
